Fatty Acid Degradation in Rubinisphaera brasiliensis DSM 5305
Subsystem of EMBL GEMs Rubinisphaera brasiliensis DSM 5305, a genome-scale metabolic model of Rubinisphaera brasiliensis DSM 5305. It holds 3 reactions and 3 genes.
The model file names no subsystems; reactions are grouped by the subsystem or pathway that their identifiers have in BiGG, VMH, KEGG or MetaCyc, so a group may be only a fragment of its pathway.

1. Acyl-CoA dehydrogenase (butanoyl-CoA), EC 1.3.99.2
   Crotonoyl-CoA + H+ + Nicotinamide adenine dinucleotide - reduced → Butanoyl-CoA + Nicotinamide adenine dinucleotide  (cytosol)
   Genes: WP_013626841.1

2. Acyl-CoA dehydrogenase (hexanoyl-CoA), EC 1.3.1.44
   H+ + Trans-Hex-2-enoyl-CoA + Nicotinamide adenine dinucleotide - reduced → Hexanoyl-CoA (n-C6:0CoA) + Nicotinamide adenine dinucleotide  (cytosol)
   Genes: WP_013626841.1

3. Fatty acid  CoA ligase  tetradecanoate
   ATP + Coenzyme A + Tetradecanoate (n-C14:0) → AMP + Diphosphate + Tetradecanoyl-CoA (n-C14:0CoA)  (cytosol)
   Genes: WP_013629470.1 or WP_013630920.1